Ubiquinone and other terpenoid-quinone biosynthesis - Corynebacterium falsenii
KEGG pathway cfn00130
Organism: Corynebacterium falsenii (Prokaryotes > Bacteria > Actinomycetota > Corynebacterium)
The steps and any description are KEGG's general ones. This genome's genes are matched to them by orthology.
Class: Metabolism > Metabolism of cofactors and vitamins

Ubiquinone (UQ), also called coenzyme Q, and plastoquinone (PQ) are electron carriers in oxidative phosphorylation and photosynthesis, respectively. The quinoid nucleus of ubiquinone is derived from the shikimate pathway; 4-hydroxybenzoate is directly formed from chorismate in bacteria, while it can be formed from either chorismate or tyrosine in yeast. The following biosynthesis of terpenoid moiety involves reactions of prenylation, decarboxylation, and three hydroxylations alternating with three methylations. The order of these reactions are somewhat different between bacteria and yeast. Phylloquinone (vitamin K1), menaquinone (vitamin K2), and tocopherol (vitamin E) are fat-soluble vitamins. Phylloquinone is a compound present in all photosynthetic plants serving as a cofactor for photosystem I-mediated electron transport. Menaquinone is an obligatory component of the electron-transfer pathway in bacteria.

Menaquinone biosynthesis, chorismate (+ polyprenyl-PP) => menaquinol (module M00116, partly present)
Step 1: Chorismate <=> Isochorismate (R01717, EC 5.4.4.2). Catalysed by isochorismate synthase: CFAL_06915.
Step 2: Isochorismate => 2-Succinyl-5-enolpyruvyl-6-hydroxy-3-cyclohexene-1-carboxylate. Isochorismate + 2-Oxoglutarate <=> 2-Succinyl-5-enolpyruvyl-6-hydroxy-3-cyclohexene-1-carboxylate + CO2 (R08165, EC 2.2.1.9). Catalysed by 2-succinyl-5-enolpyruvyl-6-hydroxy-3-cyclohexene-1-carboxylate synthase: CFAL_10425.
Step 3: 2-Succinyl-5-enolpyruvyl-6-hydroxy-3-cyclohexene-1-carboxylate => (1R,6R)-6-Hydroxy-2-succinylcyclohexa-2,4-diene-1-carboxylate. Reaction R08166. No gene is listed for this step.
Step 4: (1R,6R)-6-Hydroxy-2-succinylcyclohexa-2,4-diene-1-carboxylate => 2-Succinylbenzoate. 2-Succinylbenzoate + H2O <=> (1R,6R)-6-Hydroxy-2-succinylcyclohexa-2,4-diene-1-carboxylate (R04031, EC 4.2.1.113). Catalysed by o-succinylbenzoate synthase: CFAL_10445.
Step 5: 2-Succinylbenzoate => 2-Succinylbenzoyl-CoA. ATP + 2-Succinylbenzoate + CoA <=> AMP + Diphosphate + 2-Succinylbenzoyl-CoA (R04030, EC 6.2.1.26). Catalysed by o-succinylbenzoate---CoA ligase: CFAL_10475.
Step 6: 2-Succinylbenzoyl-CoA <=> 1,4-Dihydroxy-2-naphthoyl-CoA. 2-Succinylbenzoyl-CoA <=> 1,4-Dihydroxy-2-naphthoyl-CoA + H2O (R07263, EC 4.1.3.36). Catalysed by naphthoate synthase: CFAL_10450.
Step 7: 1,4-Dihydroxy-2-naphthoyl-CoA => 1,4-Dihydroxy-2-naphthoate. 1,4-Dihydroxy-2-naphthoyl-CoA + H2O <=> 1,4-Dihydroxy-2-naphthoate + CoA (R07262, EC 3.1.2.28). Catalysed by 1,4-dihydroxy-2-naphthoyl-CoA hydrolase: CFAL_05165.
Step 8: 1,4-Dihydroxy-2-naphthoate + all-trans-Polyprenyl diphosphate => Demethylmenaquinol. all-trans-Polyprenyl diphosphate + 1,4-Dihydroxy-2-naphthoate <=> Demethylmenaquinol + Diphosphate + CO2 (R10757, EC 2.5.1.74). Catalysed by 1,4-dihydroxy-2-naphthoate polyprenyltransferase: CFAL_10480.
Step 9: Demethylmenaquinol => Menaquinol. Demethylmenaquinol + S-Adenosyl-L-methionine <=> Menaquinol + S-Adenosyl-L-homocysteine (R09736, EC 2.1.1.163). Catalysed by demethylmenaquinone methyltransferase / 2-methoxy-6-polyprenyl-1,4-benzoquinol methylase: CFAL_10400.

Further reactions
  2-Methoxy-6-all-trans-polyprenyl-1,4-benzoquinol => 5-Methoxy-2-methyl-3-(all-trans-polyprenyl)benzene-1,4-diol. S-Adenosyl-L-methionine + 2-Methoxy-6-all-trans-polyprenyl-1,4-benzoquinol <=> S-Adenosyl-L-homocysteine + 5-Methoxy-2-methyl-3-(all-trans-polyprenyl)benzene-1,4-diol (R09737, EC 2.1.1.201). Catalysed by demethylmenaquinone methyltransferase / 2-methoxy-6-polyprenyl-1,4-benzoquinol methylase: CFAL_10400.
  2-Polyprenyl-6-methoxy-1,4-benzoquinone + S-Adenosyl-L-methionine <=> 2-Polyprenyl-3-methyl-6-methoxy-1,4-benzoquinone + S-Adenosyl-L-homocysteine (R08774). Catalysed by demethylmenaquinone methyltransferase / 2-methoxy-6-polyprenyl-1,4-benzoquinol methylase: CFAL_10400.

Compounds on the reference map, across all species
L-Tyrosine; 4-Hydroxybenzoate; p-Coumaroyl-CoA; Chorismate; Geranyl diphosphate; Geranylgeranyl diphosphate; Ubiquinol; trans-Cinnamate; Homogentisate; 4-Coumarate; Menaquinone; Isochorismate; 3-(4-Hydroxyphenyl)pyruvate; Phylloquinone; alpha-Tocopherol; gamma-Tocopherol; 2-Succinylbenzoate; 4-Hydroxybenzoyl-CoA; 2-Succinylbenzoyl-CoA; Phylloquinol; 1,4-Dihydroxy-2-naphthoate; (R)-3-(4-Hydroxyphenyl)lactate; 4-(beta-D-Glucosyloxy)benzoate; all-trans-Nonaprenyl diphosphate; Phytyl diphosphate; 2-Polyprenylphenol; (1R,6R)-6-Hydroxy-2-succinylcyclohexa-2,4-diene-1-carboxylate; Menaquinol; all-trans-Polyprenyl diphosphate; 4-Hydroxy-3-polyprenylbenzoate; Vitamin K1 epoxide; Spirodilactone; Geranylhydroquinone; 2-Phytyl-1,4-naphthoquinone; delta-Tocopherol; beta-Tocopherol; alpha-Tocotrienol; beta-Tocotrienol; gamma-Tocotrienol; delta-Tocotrienol; 1,4-Dihydroxy-2-naphthoyl-CoA; 2-Methyl-6-phytylquinol; 2,3-Dimethyl-5-phytylquinol; 2-Succinyl-5-enolpyruvyl-6-hydroxy-3-cyclohexene-1-carboxylate; Plastoquinol-9; Futalosine; Dehypoxanthine futalosine; Cyclic dehypoxanthine futalosine; 1,4-Dihydroxy-6-naphthoate; Shikonin; 2-Polyprenyl-6-hydroxyphenol; 2-Polyprenyl-6-methoxyphenol; 3,4-Dihydroxy-5-polyprenylbenzoate; 3-Methoxy-4-hydroxy-5-polyprenylbenzoate; 2-Methyl-6-solanyl-1,4-benzoquinol; Geranyl-hydroxybenzoate; 3''-Hydroxy-geranylhydroquinone; Deoxyshikonin; Dihydroechinofuran; Dihydroshikonofuran; Demethylmenaquinol; 2-Methoxy-6-all-trans-polyprenyl-1,4-benzoquinol; 5-Methoxy-2-methyl-3-(all-trans-polyprenyl)benzene-1,4-diol; 2,3-Epoxymenaquinone; 6-Geranylgeranyl-2-methylbenzene-1,4-diol; 6-Geranylgeranyl-2,3-dimethylbenzene-1,4-diol; 3-[(1-Carboxyvinyl)oxy]benzoate; 6-Amino-6-deoxyfutalosine; Demethylphylloquinol; 3-Demethylubiquinol; 2-Carboxy-1,4-naphthoquinone

Related pathways
  Oxidative phosphorylation; Phenylalanine, tyrosine and tryptophan biosynthesis; Terpenoid backbone biosynthesis
